Pathway: Glycerophospholipid metabolism - Lentibacter algarum
KEGG pathway lalg00564
Organism: Lentibacter algarum (Prokaryotes > Bacteria > Alphaproteobacteria > Lentibacter)
Projected from a reference pathway through KEGG orthologs, so not all of it need apply to this organism.
Class: Metabolism > Lipid metabolism

Phosphatidylethanolamine (PE) biosynthesis, PA => PS => PE (module M00093, complete in this genome):
(1) Phosphatidate => CDP-diacylglycerol. CTP + Phosphatidate <=> Diphosphate + CDP-diacylglycerol (R01799, EC 2.7.7.41). Catalysed by phosphatidate cytidylyltransferase: cdsA (LentiSH36_01343).
(2) CDP-diacylglycerol => Phosphatidylserine. CDP-diacylglycerol + L-Serine <=> CMP + Phosphatidylserine (R01800, EC 2.7.8.8). Catalysed by CDP-diacylglycerol---serine O-phosphatidyltransferase: LentiSH36_02592.
(3) Phosphatidylserine => Phosphatidylethanolamine. Phosphatidylserine <=> Phosphatidylethanolamine + CO2 (R02055, EC 4.1.1.65). Catalysed by phosphatidylserine decarboxylase: LentiSH36_02591.

Further reactions:
1,2-Diacyl-sn-glycerol => Phosphatidate. ATP + 1,2-Diacyl-sn-glycerol <=> ADP + Phosphatidate (R02240, EC 2.7.1.107). Catalysed by diacylglycerol kinase (ATP): dgkA (LentiSH36_02197).
sn-Glycerol 3-phosphate <=> Glycerone phosphate. sn-Glycerol 3-phosphate + NAD+ <=> Glycerone phosphate + NADH + H+ (R00842, EC 1.1.1.94). Catalysed by glycerol-3-phosphate dehydrogenase (NAD(P)+): gpsA (LentiSH36_02735).
1-Acyl-sn-glycerol 3-phosphate => Phosphatidate. Phosphatidate + CoA <=> 1-Acyl-sn-glycerol 3-phosphate + Acyl-CoA (R02241, EC 2.3.1.51). Catalysed by 1-acyl-sn-glycerol-3-phosphate acyltransferase: LentiSH36_00590.
sn-Glycerol 3-phosphate <=> Glycerone phosphate. sn-Glycerol 3-phosphate + NADP+ <=> Glycerone phosphate + NADPH + H+ (R00844, EC 1.1.1.94). Catalysed by glycerol-3-phosphate dehydrogenase (NAD(P)+): gpsA.
sn-Glycerol 3-phosphate <=> Glycerone phosphate. sn-Glycerol 3-phosphate + FAD <=> Glycerone phosphate + FADH2 (R00848, EC 1.1.5.3). Catalysed by glycerol-3-phosphate dehydrogenase: glpD (LentiSH36_01310).
sn-Glycerol 3-phosphate => 1-Acyl-sn-glycerol 3-phosphate. Acyl phosphate + sn-Glycerol 3-phosphate <=> 1-Acyl-sn-glycerol 3-phosphate + Orthophosphate (R12241, EC 2.3.1.275). Catalysed by acyl phosphate:glycerol-3-phosphate acyltransferase: plsY (LentiSH36_00423).
CDP-diacylglycerol => Phosphatidylglycerophosphate. CDP-diacylglycerol + sn-Glycerol 3-phosphate <=> CMP + Phosphatidylglycerophosphate (R01801, EC 2.7.8.5). Catalysed by CDP-diacylglycerol---glycerol-3-phosphate 3-phosphatidyltransferase: pgsA (LentiSH36_00413).
Phosphatidylglycerophosphate => Phosphatidylglycerol. Phosphatidylglycerophosphate + H2O <=> Phosphatidylglycerol + Orthophosphate (R02029, EC 3.1.3.27). Catalysed by phosphatidylglycerophosphatase A: LentiSH36_01196.
CDP-diacylglycerol => Phosphatidylcholine. CDP-diacylglycerol + Choline <=> CMP + Phosphatidylcholine (R05794, EC 2.7.8.24). Catalysed by phosphatidylcholine synthase: pcs (LentiSH36_00543).

Other genes on the map:
LentiSH36_01780: Lysophospholipase [K01048; EC 3.1.1.5]

Modules complete in this genome:
Phosphatidylethanolamine (PE) biosynthesis, PA => PS => PE (M00093)
